Organism: Fragaria vesca
Source: PlantRegMap
Method: promoter motif matches that lie in conserved elements or pass the FunTFBS conservation filter

Targets with a functional binding site (FunTFBS) (8):
gene01078-v1.0-hybrid, gene05937-v1.0-hybrid, gene10781-v1.0-hybrid, gene13665-v1.0-hybrid, gene14400-v1.0-hybrid, gene24238-v1.0-hybrid, gene29979-v1.0-hybrid, gene31929-v1.0-hybrid

Targets with a motif in a conserved element (47):
gene28545-v1.0-hybrid, gene15455-v1.0-hybrid, gene31815-v1.0-hybrid, gene00973-v1.0-hybrid, gene26118-v1.0-hybrid, gene15548-v1.0-hybrid, gene09428-v1.0-hybrid, gene21790-v1.0-hybrid, gene32375-v1.0-hybrid, gene31048-v1.0-hybrid, gene28475-v1.0-hybrid, gene06338-v1.0-hybrid, gene31611-v1.0-hybrid, gene26697-v1.0-hybrid, gene11093-v1.0-hybrid, gene28758-v1.0-hybrid, gene10712-v1.0-hybrid, gene14896-v1.0-hybrid, gene19428-v1.0-hybrid, gene15106-v1.0-hybrid, gene29799-v1.0-hybrid, gene08684-v1.0-hybrid, gene35036-v1.0-hybrid, gene12217-v1.0-hybrid, gene00355-v1.0-hybrid,
gene22558-v1.0-hybrid, gene10566-v1.0-hybrid, gene19378-v1.0-hybrid, gene30399-v1.0-hybrid, gene32522-v1.0-hybrid, gene29348-v1.0-hybrid, gene21564-v1.0-hybrid, gene28736-v1.0-hybrid, gene06743-v1.0-hybrid, gene22569-v1.0-hybrid, gene15842-v1.0-hybrid, gene13304-v1.0-hybrid, gene28930-v1.0-hybrid, gene13981-v1.0-hybrid, gene10129-v1.0-hybrid, gene11092-v1.0-hybrid, gene22513-v1.0-hybrid, gene35212-v1.0-hybrid, gene16557-v1.0-hybrid, gene32406-v1.0-hybrid, gene23470-v1.0-hybrid, gene10273-v1.0-hybrid

Regulon: gene24494-v1.0-hybrid targets
